A KEGG organism pathway
Organism: Comamonas resistens (Prokaryotes > Bacteria > Betaproteobacteria > Comamonas)
Projected from a reference pathway through KEGG orthologs, so not all of it need apply to this organism.

Reaction sequence 1:
1. L-Aspartate => 4-Phospho-L-aspartate. ATP + L-Aspartate <=> ADP + 4-Phospho-L-aspartate (R00480, EC 2.7.2.4). Catalysed by aspartate kinase: QMY55_06520.
2. 4-Phospho-L-aspartate => L-Aspartate 4-semialdehyde. L-Aspartate 4-semialdehyde + Orthophosphate + NADP+ <=> 4-Phospho-L-aspartate + NADPH + H+ (R02291, EC 1.2.1.11). Catalysed by aspartate-semialdehyde dehydrogenase: asd (QMY55_05530).
3. L-Aspartate 4-semialdehyde <=> L-Homoserine. L-Homoserine + NAD+ <=> L-Aspartate 4-semialdehyde + NADH + H+ (R01773, EC 1.1.1.3). Catalysed by homoserine dehydrogenase: QMY55_05625. Alternatively: L-Homoserine + NADP+ <=> L-Aspartate 4-semialdehyde + NADPH + H+ (R01775, EC 1.1.1.3). Catalysed by homoserine dehydrogenase: QMY55_05625.
4. L-Homoserine => O-Phospho-L-homoserine. ATP + L-Homoserine <=> ADP + O-Phospho-L-homoserine (R01771, EC 2.7.1.39). Catalysed by homoserine kinase type II: QMY55_05075.
5. O-Phospho-L-homoserine => L-Threonine. O-Phospho-L-homoserine + H2O <=> L-Threonine + Orthophosphate (R01466, EC 4.2.3.1). Catalysed by threonine synthase: thrC (QMY55_05635).

Reaction sequence 2:
1. 3-Phospho-D-glycerate <=> 3-Phosphonooxypyruvate. 3-Phospho-D-glycerate + NAD+ <=> 3-Phosphonooxypyruvate + NADH + H+ (R01513, EC 1.1.1.95). Catalysed by D-3-phosphoglycerate dehydrogenase / 2-oxoglutarate reductase: serA (QMY55_01230), QMY55_09245, QMY55_10705.
2. 3-Phosphonooxypyruvate <=> O-Phospho-L-serine. O-Phospho-L-serine + 2-Oxoglutarate <=> 3-Phosphonooxypyruvate + L-Glutamate (R04173, EC 2.6.1.52). Catalysed by phosphoserine aminotransferase: serC (QMY55_07560).
3. O-Phospho-L-serine => L-Serine. O-Phospho-L-serine + H2O <=> L-Serine + Orthophosphate (R00582, EC 3.1.3.3). Catalysed by phosphoserine phosphatase: serB (QMY55_10270).

Reaction sequence 3:
1. Glycine + Lipoylprotein <=> [Protein]-S8-aminomethyldihydrolipoyllysine + CO2 (R03425, EC 1.4.4.2). Catalysed by glycine cleavage system P protein (glycine dehydrogenase): gcvP (QMY55_13080).
2. [Protein]-S8-aminomethyldihydrolipoyllysine + Tetrahydrofolate <=> Dihydrolipoylprotein + 5,10-Methylenetetrahydrofolate + Ammonia (R04125, EC 2.1.2.10). Catalysed by glycine cleavage system T protein (aminomethyltransferase): gcvT (QMY55_13065).
3. Dihydrolipoylprotein => Lipoylprotein. Dihydrolipoylprotein + NAD+ <=> Lipoylprotein + NADH + H+ (R03815, EC 1.8.1.4). Catalysed by dihydrolipoyl dehydrogenase: lpdA (QMY55_11555), lpdA (QMY55_13245), QMY55_22790.
4. From the substrate of step 2: Glycine + Tetrahydrofolate => Ammonia + 5,10-Methylenetetrahydrofolate. Glycine + Tetrahydrofolate + NAD+ <=> 5,10-Methylenetetrahydrofolate + Ammonia + CO2 + NADH + H+ (R01221, EC 1.4.1.27). Catalysed by glycine cleavage system P protein (glycine dehydrogenase): gcvP; dihydrolipoyl dehydrogenase: lpdA, QMY55_22790; glycine cleavage system T protein (aminomethyltransferase): gcvT; glycine cleavage system H protein: gcvH (QMY55_13070).

Further reactions:
Glycine <=> L-Serine. 5,10-Methylenetetrahydrofolate + Glycine + H2O <=> Tetrahydrofolate + L-Serine (R00945, EC 2.1.2.1). Catalysed by glycine hydroxymethyltransferase: glyA (QMY55_15850).
L-Serine => Pyruvate. L-Serine <=> Pyruvate + Ammonia (R00220, EC 4.3.1.19). Catalysed by threonine dehydratase: QMY55_00245, ilvA (QMY55_03430).
L-Threonine => 2-Oxobutanoate. L-Threonine <=> 2-Oxobutanoate + Ammonia (R00996, EC 4.3.1.19). Catalysed by threonine dehydratase: QMY55_00245, ilvA.
D-Serine <=> Pyruvate. D-Serine <=> Pyruvate + Ammonia (R00221, EC 4.3.1.18). Catalysed by D-serine dehydratase: QMY55_21630.
L-Serine => Phosphatidylserine. CDP-diacylglycerol + L-Serine <=> CMP + Phosphatidylserine (R01800, EC 2.7.8.8). Catalysed by CDP-diacylglycerol---serine O-phosphatidyltransferase: pssA (QMY55_15380).
L-Serine => L-Tryptophan. L-Serine + Indoleglycerol phosphate <=> L-Tryptophan + D-Glyceraldehyde 3-phosphate + H2O (R02722, EC 4.2.1.20). Catalysed by tryptophan synthase alpha chain: trpA (QMY55_05505); tryptophan synthase beta chain: trpB (QMY55_00650), trpB (QMY55_05510).
D-Glycerate <=> Hydroxypyruvate. D-Glycerate + NAD+ <=> Hydroxypyruvate + NADH + H+ (R01388, EC 1.1.1.81). Catalysed by glyoxylate/hydroxypyruvate/2-ketogluconate reductase: QMY55_07505; glyoxylate/hydroxypyruvate reductase: QMY55_02770.
D-Glycerate <=> Hydroxypyruvate. D-Glycerate + NADP+ <=> Hydroxypyruvate + NADPH + H+ (R01392, EC 1.1.1.79, 1.1.1.81). Catalysed by glyoxylate/hydroxypyruvate/2-ketogluconate reductase: QMY55_07505; glyoxylate/hydroxypyruvate reductase: QMY55_02770.
D-Glycerate => 2-Phospho-D-glycerate. D-Glycerate + ATP <=> 2-Phospho-D-glycerate + ADP (R08572, EC 2.7.1.165). Catalysed by glycerate 2-kinase: QMY55_18230.
2-Phospho-D-glycerate <=> 3-Phospho-D-glycerate (R01518, EC 5.4.2.11). Catalysed by 2,3-bisphosphoglycerate-dependent phosphoglycerate mutase: gpmA (QMY55_19370); 2,3-bisphosphoglycerate-dependent phosphoglycerate mutase: QMY55_21195.

Compounds on the reference map, across all species:
CO2; Ammonia; Pyruvate; Glycine; Glyoxylate; L-Aspartate; L-Serine; L-Tryptophan; L-Cysteine; Tetrahydrofolate; 2-Oxobutanoate; Choline; 5,10-Methylenetetrahydrofolate; Hydroxypyruvate; L-Threonine; 3-Phospho-D-glycerate; Sarcosine; D-Glycerate; L-Homoserine; Creatine; 5-Aminolevulinate; L-Aspartate 4-semialdehyde; Methylglyoxal; Betaine aldehyde; Guanidinoacetate; 2-Phospho-D-glycerate; Betaine; D-Serine; 1,3-Diaminopropane; O-Phospho-L-serine; N,N-Dimethylglycine; O-Phospho-L-homoserine; [Protein]-S8-aminomethyldihydrolipoyllysine; Aminoacetone; Lipoylprotein; L-Cystathionine; Phosphatidylserine; Dihydrolipoylprotein; 4-Phospho-L-aspartate; (R)-1-Aminopropan-2-ol; 3-Phosphonooxypyruvate; L-2,4-Diaminobutanoate; L-2-Amino-3-oxobutanoic acid; L-Allothreonine; Ectoine; N(gamma)-Acetyldiaminobutyrate; 5-Hydroxyectoine; N(alpha)-Acetyl-L-2,4-diaminobutyrate

The pathway described above: Glycine, serine and threonine metabolism - Comamonas resistens
KEGG pathway crj00260
Class: Metabolism > Amino acid metabolism

Serine is derived from 3-phospho-D-glycerate, an intermediate of glycolysis, and glycine is derived from serine. Threonine is an essential amino acid, which animals cannot synthesize. In bacteria and plants, threonine is derived from aspartate.

Modules complete in this genome:
Serine biosynthesis, glycerate-3P => serine (M00020)
Threonine biosynthesis, aspartate => homoserine => threonine (M00018)
Glycine cleavage system (M00621)

Related pathways:
Glycolysis / Gluconeogenesis; Citrate cycle (TCA cycle); Purine metabolism; Alanine, aspartate and glutamate metabolism; Cysteine and methionine metabolism; Valine, leucine and isoleucine biosynthesis; Lysine biosynthesis; Arginine and proline metabolism; Cyanoamino acid metabolism; D-Amino acid metabolism; Glycerophospholipid metabolism; Pyruvate metabolism; Glyoxylate and dicarboxylate metabolism; Propanoate metabolism; Methane metabolism; Porphyrin metabolism; Sulfur metabolism
